CDP-diacylglycerol biosynthesis in Aspergillus violaceofuscus CBS 115571

Class: Phospholipid metabolism. Proteins placed by automatic annotation (unreviewed entries).

Sub-pathway: CDP-diacylglycerol from sn-glycerol 3-phosphate
Step 3 of 3: phosphatidate cytidylyltransferase (EC 2.7.7.41). Genes: BO99DRAFT_130993 (A0A2V5H6M3)
  a 1,2-diacyl-sn-glycero-3-phosphate + CTP + H(+) = a CDP-1,2-diacyl-sn-glycerol + diphosphate [RHEA:16229]

Not placed at a step:
Other members. Genes: BO99DRAFT_357992 (A0A2V5H841)
